Chromatin organisation > DNA methylation > cytosine methylation reader activities
Avicennia marina, MapMan bin assignment (PLAZA 5.0)

Identifier: 12.5.4
Parent bin: Chromatin organisation > DNA methylation
Child terms with annotated genes: Chromatin organisation > DNA methylation > cytosine methylation reader activities > methylation reader (MBD1-4/12) (3); Chromatin organisation > DNA methylation > cytosine methylation reader activities > methylation reader (MBD5-6) (1); Chromatin organisation > DNA methylation > cytosine methylation reader activities > methylation reader (MBD10-11) (3)

Chromatin organisation > DNA methylation > cytosine methylation reader activities > methylation reader (MBD1-4/12) (3):
- MSTRG.10463
- MSTRG.12580
- MSTRG.26521

Chromatin organisation > DNA methylation > cytosine methylation reader activities > methylation reader (MBD5-6) (1):
MSTRG.17696

Chromatin organisation > DNA methylation > cytosine methylation reader activities > methylation reader (MBD10-11) (3):
- MSTRG.18789
- MSTRG.21012
- MSTRG.4709
